Lipoprotein biosynthesis (diacylglyceryl transfer) in Ehrlichia minasensis

Class: Protein modification. Proteins placed by automatic annotation (unreviewed entries).

Member: phosphatidylglycerol--prolipoprotein diacylglyceryl transferase (EC 2.5.1.145). Genes: lgt (DRF75_02790, A0A4Q6I4D3)
  L-cysteinyl-[prolipoprotein] + a 1,2-diacyl-sn-glycero-3-phospho-(1'-sn-glycerol) = an S-1,2-diacyl-sn-glyceryl-L-cysteinyl-[prolipoprotein] + sn-glycerol 1-phosphate + H(+) [RHEA:56712]
